Pathway: Butanoate metabolism - Pectobacterium polaris
KEGG pathway ppoa00650
Organism: Pectobacterium polaris (Prokaryotes > Bacteria > Enterobacteria > Pectobacterium)
The steps and any description are KEGG's general ones. This genome's genes are matched to them by orthology.
Only part of this genome's gene assignments is listed here.
Class: Metabolism > Carbohydrate metabolism

GABA (gamma-Aminobutyrate) shunt (module M00027, partly present)
1. L-Glutamate => 4-Aminobutanoate. Reaction R00261.
2. 4-Aminobutanoate <=> Succinate semialdehyde. 4-Aminobutanoate + 2-Oxoglutarate <=> Succinate semialdehyde + L-Glutamate (R01648, EC 2.6.1.19). Catalysed by 4-aminobutyrate aminotransferase: BJK05_06190.
3. Succinate semialdehyde => Succinate. Succinate semialdehyde + NAD+ + H2O <=> Succinate + NADH + H+ (R00713, EC 1.2.1.16). Catalysed by succinate-semialdehyde dehydrogenase / glutarate-semialdehyde dehydrogenase: gabD (BJK05_06185), gabD (BJK05_18020). Alternatively: Succinate semialdehyde + NADP+ + H2O <=> Succinate + NADPH + H+ (R00714, EC 1.2.1.16, 1.2.1.79). Catalysed by succinate-semialdehyde dehydrogenase / glutarate-semialdehyde dehydrogenase: gabD.

Further reactions
Succinate <=> Fumarate. Quinone + Succinate <=> Hydroquinone + Fumarate (R02164, EC 1.3.5.1). Catalysed by succinate dehydrogenase flavoprotein subunit: BJK05_01380; succinate dehydrogenase iron-sulfur subunit: BJK05_01385; succinate dehydrogenase flavoprotein subunit: BJK05_13780; succinate dehydrogenase iron-sulfur subunit: BJK05_13785.
Pyruvate => Acetyl-CoA. Acetyl-CoA + Formate <=> CoA + Pyruvate (R00212, EC 2.3.1.54). Catalysed by formate C-acetyltransferase: BJK05_03655.
Pyruvate => (S)-2-Acetolactate. (S)-2-Acetolactate + CO2 <=> 2 Pyruvate (R00226, EC 2.2.1.6). Catalysed by acetolactate synthase I/II/III large subunit: BJK05_13060, BJK05_13165, BJK05_15150, BJK05_19165, BJK05_20140; acetolactate synthase I/III small subunit: BJK05_13055, BJK05_13170; acetolactate synthase II small subunit: BJK05_15145.
(S)-2-Acetolactate => (R)-Acetoin. (S)-2-Acetolactate <=> (R)-Acetoin + CO2 (R02948, EC 4.1.1.5). Catalysed by acetolactate decarboxylase: BJK05_20135.
(R)-Acetoin <=> (R,R)-Butane-2,3-diol. (R,R)-Butane-2,3-diol + NAD+ <=> (R)-Acetoin + NADH + H+ (R02946, EC 1.1.1.4). Catalysed by meso-butanediol dehydrogenase / (S,S)-butanediol dehydrogenase / diacetyl reductase: BJK05_18195.
Diacetyl => (R)-Acetoin. (R)-Acetoin + NAD+ <=> Diacetyl + NADH + H+ (R02855, EC 1.1.1.303). Catalysed by meso-butanediol dehydrogenase / (S,S)-butanediol dehydrogenase / diacetyl reductase: BJK05_18195.
Diacetyl => (S)-Acetoin. Diacetyl + NADH + H+ <=> (S)-Acetoin + NAD+ (R09078, EC 1.1.1.304). Catalysed by meso-butanediol dehydrogenase / (S,S)-butanediol dehydrogenase / diacetyl reductase: BJK05_18195.
(S)-Acetoin <=> (S,S)-Butane-2,3-diol. (S,S)-Butane-2,3-diol + NAD+ <=> (S)-Acetoin + NADH + H+ (R03707, EC 1.1.1.76). Catalysed by meso-butanediol dehydrogenase / (S,S)-butanediol dehydrogenase / diacetyl reductase: BJK05_18195.
Pyruvate => Acetyl-CoA. 2 Reduced ferredoxin + Acetyl-CoA + CO2 + 2 H+ <=> 2 Oxidized ferredoxin + Pyruvate + CoA (R01196, EC 1.2.7.1). Catalysed by pyruvate-ferredoxin/flavodoxin oxidoreductase: BJK05_08625, BJK05_20550.
Butanal => Butanoyl-CoA. Butanal + CoA + NAD+ <=> Butanoyl-CoA + NADH + H+ (R01172, EC 1.2.1.10). Catalysed by acetaldehyde dehydrogenase / alcohol dehydrogenase: BJK05_04945.
Crotonoyl-CoA <=> (S)-3-Hydroxybutanoyl-CoA. (S)-3-Hydroxybutanoyl-CoA <=> Crotonoyl-CoA + H2O (R03026, EC 4.2.1.17). Catalysed by 3-hydroxyacyl-CoA dehydrogenase / enoyl-CoA hydratase / 3-hydroxybutyryl-CoA epimerase: BJK05_09330; 3-hydroxyacyl-CoA dehydrogenase / enoyl-CoA hydratase / 3-hydroxybutyryl-CoA epimerase / enoyl-CoA isomerase: BJK05_17565.
(S)-3-Hydroxybutanoyl-CoA <=> Acetoacetyl-CoA. (S)-3-Hydroxybutanoyl-CoA + NAD+ <=> Acetoacetyl-CoA + NADH + H+ (R01975, EC 1.1.1.35). Catalysed by 3-hydroxyacyl-CoA dehydrogenase / enoyl-CoA hydratase / 3-hydroxybutyryl-CoA epimerase: BJK05_09330; 3-hydroxyacyl-CoA dehydrogenase / enoyl-CoA hydratase / 3-hydroxybutyryl-CoA epimerase / enoyl-CoA isomerase: BJK05_17565.
(S)-3-Hydroxybutanoyl-CoA <=> (R)-3-Hydroxybutanoyl-CoA (R03276, EC 5.1.2.3). Catalysed by 3-hydroxyacyl-CoA dehydrogenase / enoyl-CoA hydratase / 3-hydroxybutyryl-CoA epimerase: BJK05_09330; 3-hydroxyacyl-CoA dehydrogenase / enoyl-CoA hydratase / 3-hydroxybutyryl-CoA epimerase / enoyl-CoA isomerase: BJK05_17565.
meso-2,3-Butanediol <=> (R)-Acetoin. meso-2,3-Butanediol + NAD+ <=> (R)-Acetoin + NADH + H+ (R10505, EC 1.1.1.-). Catalysed by meso-butanediol dehydrogenase / (S,S)-butanediol dehydrogenase / diacetyl reductase: BJK05_18195.
